# Vesicle trafficking > Golgi-ER retrograde trafficking > Coat protein I (COPI) coatomer machinery > coat protein complex > cargo adaptor F-subcomplex > subunit zeta

Organism: Coffea canephora
Source: MapMan bin assignment (PLAZA 5.0)

Genes assigned to this bin (2):
- Cc00_g27320
- Cc04_g01720

Identifier: 22.2.1.1.4.4
Parent bin: Vesicle trafficking > Golgi-ER retrograde trafficking > Coat protein I (COPI) coatomer machinery > coat protein complex > cargo adaptor F-subcomplex
